Ncr3lg1
Organism: Rattus norvegicus

Receptors in cell-cell communication lists:
Ncr3 (Natural cytotoxicity triggering receptor 3): listed by ConnectomeDB2025; inferred from the human pair; PMID 19528259